Carbohydrate-active enzymes of one genome, by CAZy family (JGI protein ids).
Glycoside Hydrolases (GH) in 295 proteins; GlycosylTransferases (GT) in 90 proteins; Polysaccharide Lyases (PL) in 18 proteins; Carbohydrate Esterases (CE) in 34 proteins; Auxiliary Activitys (AA) in 105 proteins; Carbohydrate-Binding Modules (CBM) in 64 proteins

GH1
  4077
  465728
GH2
  511660
  476184
  520535
  521673
  120504
  371696
  467748
  315655
  517976
  510732
GH3
  477318
  497871
  473946
  454780
  471599
  363153
  389224
  280481
  357692
  466589
  500089
  25724
  440648
  477891
  356864
GH5
  169319
  497017
  479126
  242310
  493850
  528880
  187626
  451142
  509879
  501233
  381917
  501024
  321238
  374090
  50062
  460855
  6661
  89080
GH6
  430015
GH7
  501166
  160557
  522484
  315748
  190223
GH7+CBM1
  529424
GH10
  39859
GH10+CBM1
  484057
GH11
  128371
  171540
GH11+CBM1
  487086
GH12
  117079
  496859
  457570
GH13
  521999
  365343
GH13+CBM20
  499865
GH13+GH133
  77573
GH15
  94214
GH15+CBM20
  512223
  170961
GH16
  75765
  460272
  489674
  437903
  526779
  485043
  473015
  189230
  490060
  506138
  460286
  46214
  16214
  469368
  521016
GH16+CBM1
  501769
GH17
  353502
  517264
  61808
  413589
  522363
  457669
  492829
  82617
GH18
  268127
  469192
  29470
  521760
  171051
  244720
  467624
  344673
  456162
  423051
  16036
  48380
  494051
  520152
GH18+CBM1
  87559
  375230
GH20
  481018
  369082
  502064
GH25
  376611
GH26
  512755
GH27+CBM35
  483858
GH28
  492838
  527003
  142932
  499621
  202158
  66843
  188165
  146333
GH29
  380273
GH30
  148408
  484836
  448470
  471752
GH31
  246320
  468160
  505374
  167988
  428321
  466582
GH32
  498855
GH35
  503504
  493547
  487907
GH36
  500672
  506322
GH37
  163376
  474667
GH38
  249836
GH43
  507410
  499936
  491251
  478483
  484359
  188330
  484912
  500772
  520133
GH43+CBM35
  526224
  477184
  167718
GH43+CBM91
  30820
  527346
GH43+CBMnc
  481360
  520386
  477903
  333485
GH43+GH43
  486984
GH45
  529367
  127548
  521934
  180877
GH47
  486656
  488784
  260265
  499894
  24768
  132514
  524640
  443388
GH49
  327304
GH51
  498665
  310669
GH53
  469180
GH54
  506861
GH54+CBM42
  500008
  385321
  321038
GH55
  501466
  476704
  521535
  512679
  530002
  524585
  472913
GH62
  488177
GH63
  460410
GH64
  48584
  521161
  500494
  486685
  473812
GH67
  18849
GH71
  31155
  58647
  493400
  418643
GH72
  487291
  503992
  311362
GH72+CBM43
  477985
  515841
GH74+CBM1
  476356
GH75
  492207
GH76
  401063
  503413
  494145
  507330
  16732
  371747
  480227
  267852
  521765
  264236
GH76+CBM13
  338618
GH78
  305010
  268679
  498069
GH79
  463304
  464576
  356591
  488828
  341984
GH81
  501243
GH81+CBM92
  479119
GH88
  234307
GH89
  485730
GH92
  524139
  466383
  487526
  512975
  489261
  234064
GH93
  467795
  59040
  18785
GH94
  190090
GH95
  321937
  307658
  206226
GH105
  111092
  474401
  363390
GH114
  471834
GH115
  505524
  477035
GH125
  23262
  467821
  122624
GH127
  292266
GH128
  494281
  511323
  456616
  244962
  504159
GH131
  7491
GH131+CBM1
  190368
GH132
  44624
  486512
GH134
  486675
GH135
  466291
GH142
  518498
  522706
GH146
  234212
  457959
GH152
  64771
GH154
  509259
  515330
GH195
  230302
GHnc
  481584
  476846
  426383
  506796
  476009
  474937
  498733
  467969
  496310
  479779
  505223
  222414
GT1
  523325
  499814
  509925
  510112
  460438
  379547
  41763
  523702
  481545
  506359
GT2
  85636
  82232
  29408
  465046
  493106
  486036
  481539
  525476
  242069
  76976
  457369
GT3
  261064
GT4
  519791
  492772
  461286
GT8
  461159
  315562
  459871
GT15
  126963
  43508
  459010
  503360
  87628
  256648
GT17
  474680
GT20
  130156
  83531
  477194
GT21
  486750
GT22
  509019
  39447
  455487
  398772
GT24
  489076
GT31
  116207
GT32
  511861
  477701
GT33
  147834
GT34
  75757
  513860
GT35
  501669
GT39
  472431
  423268
  470749
GT41
  500258
GT48
  353473
GT50
  476613
GT57
  276659
  508032
GT58
  150684
GT59
  233889
GT62
  469602
  297304
  526873
  280524
GT66
  474653
GT69
  89021
GT71
  516597
GT76
  463952
GT90
  492059
  484811
  463353
  454891
  494874
  520435
GT139
  483015
GTnc
  313638
  510066
  468345
  496521
  476821
  507260
  492804
  163777
  50093
  160026
  187057
  517991
  528742
  262091
PL1
  498678
  501120
  448993
  484009
  135708
  523646
  305699
PL3
  500597
  527070
PL4
  11664
  497856
  31186
  58440
PL7
  186969
PL9
  83751
PL20
  502187
PL26
  496796
PL42
  496137
CE1
  520043
  506035
  116430
  497079
  518968
CE3
  518321
CE4
  465050
  472796
CE5
  407019
  505622
  309821
  48402
  190944
  515889
CE5+CBM1
  322591
CE8
  486515
  501931
  418964
CE9
  25785
CE12
  505474
  222905
  404369
  380145
  404351
CE15
  527660
  245255
CE16
  286752
  497226
  79288
CEnc
  507349
  302055
  40842
  521254
AA1
  483327
  503398
  524206
  120269
  473825
  159808
  445196
  272177
  334644
  504256
  300814
  518720
  506984
  488398
  150421
  143598
AA2
  76340
  385795
  460626
  27624
AA3
  525776
  525612
  478586
  372179
  528864
  488897
  514762
  61353
  363634
  495522
  522989
  522749
  497974
  55264
  94288
  524165
  500306
  507953
  513820
  496022
  504089
  474957
  481546
  497477
  327399
  341130
  455013
  506900
  517460
  521597
  157773
  302308
  513900
  383787
AA4
  455173
  350325
AA5
  286461
  299756
AA6
  518304
AA7
  504711
AA8
  506815
  302744
  507045
  463413
AA8+AA3
  402530
AA8+AA3+CBM1
  195985
AA9
  524847
  493923
  528740
  488304
  494461
  245321
  85397
  504111
  384808
  481989
  298702
  14382
  510358
  492931
  407229
  516341
  461421
  488912
  379523
  460625
  514974
  463879
  510291
AA9+CBM1
  306365
  319045
  503564
  322622
AA11
  472235
  459105
AA12
  426315
  460128
  523450
AA16
  499602
  514790
AAnc
  462265
  494958
CBM1
  481841
CBM1+GH5
  227592
  475887
CBM1+GH6
  253892
CBM18+CBM18+CBM18
  341964
CBM18+CBM18+GH18
  307737
  527723
CBM18+CE4+CBM18+CBM18
  499579
CBM18+GH16
  391473
CBM18+GH18
  506888
  527493
CBM21
  508141
CBM32+AA5
  299213
CBM35+GH26
  494147
CBM48
  525183
  497933
CBM48+GH13
  493500
CBM50
  457524
  471414
  487726
CBM50+CBM50
  474929
CBM50+CBM50+CBM50
  511573
CBM50+CBM50+CBM50+CBM50
  480663
CBM50+CBM50+CBM50+CBM50+CBM50
  505702
  307719
CBM50+GH18+CBM18+CBM18
  233404
CBM52
  504589
CBM63
  465168
CBMnc
  513338

Together, these records describe Xylaria cubensis CBS 116.85 v1.0 (Xylcube1).